MapMan bin: Cellular respiration > oxidative phosphorylation > ATP synthase complex
Species: Anthoceros agrestis
Database: MapMan bin assignment (PLAZA 5.0)
Identifier: 2.4.6
Parent bin: Cellular respiration > oxidative phosphorylation
Child terms with annotated genes: Cellular respiration > oxidative phosphorylation > ATP synthase complex > membrane MF0 subcomplex (4); Cellular respiration > oxidative phosphorylation > ATP synthase complex > peripheral MF1 subcomplex (6); Cellular respiration > oxidative phosphorylation > ATP synthase complex > assembly (2)

Cellular respiration > oxidative phosphorylation > ATP synthase complex > membrane MF0 subcomplex (4):
AagrBONN_evm.TU.Sc2ySwM_344.1914, AagrBONN_evm.TU.Sc2ySwM_362.198, AagrBONN_evm.TU.Sc2ySwM_362.594, AagrBONN_evm.TU.Sc2ySwM_368.1086

Cellular respiration > oxidative phosphorylation > ATP synthase complex > peripheral MF1 subcomplex (6):
- AagrBONN_evm.TU.Sc2ySwM_117.1998
- AagrBONN_evm.TU.Sc2ySwM_117.3571
- AagrBONN_evm.TU.Sc2ySwM_228.1078
- AagrBONN_evm.TU.Sc2ySwM_344.1217
- AagrBONN_evm.TU.Sc2ySwM_344.1495
- AagrBONN_evm.TU.Sc2ySwM_344.3139

Cellular respiration > oxidative phosphorylation > ATP synthase complex > assembly (2):
- AagrBONN_evm.TU.Sc2ySwM_228.2942
- AagrBONN_evm.TU.Sc2ySwM_362.2811
